S-adenosyl-L-methionine biosynthesis in Oceanimonas doudoroffii

Class: Amino-acid biosynthesis. Proteins placed by automatic annotation (unreviewed entries).

Sub-pathway: S-adenosyl-L-methionine from L-methionine
Step 1 of 1: methionine adenosyltransferase (EC 2.5.1.6). Genes: metK (B6S08_01570, A0A233RFV3)
  L-methionine + ATP + H2O = S-adenosyl-L-methionine + phosphate + diphosphate [RHEA:21080]
